CMP-3-deoxy-D-manno-octulosonate biosynthesis in Pseudohaliea rubra DSM 19751

Class: Nucleotide-sugar biosynthesis. Proteins placed by automatic annotation (unreviewed entries).

Sub-pathway: CMP-3-deoxy-D-manno-octulosonate from 3-deoxy-D-manno-octulosonate and CTP
Step 1 of 1: 3-deoxy-manno-octulosonate cytidylyltransferase (EC 2.7.7.38). Genes: kdsB (HRUBRA_02040, A0A095WXK0)
  3-deoxy-alpha-D-manno-oct-2-ulosonate + CTP = CMP-3-deoxy-beta-D-manno-octulosonate + diphosphate [RHEA:23448]
